Peptidoglycan recycling in Sulfuricaulis limicola

Class: Cell wall biogenesis. Proteins placed by automatic annotation (unreviewed entries).

Member: anhydro-N-acetylmuramic acid kinase (EC 2.7.1.170). Genes: anmK (SCL_2344, A0A1B4XII8)
  1,6-anhydro-N-acetyl-beta-muramate + ATP + H2O = N-acetyl-D-muramate 6-phosphate + ADP + H(+) [RHEA:24952]
Member: UDP-N-acetylmuramate L-alanyl-gamma-D-glutamyl-meso-2,6-diaminoheptanedioate ligase (EC 6.3.2.45). Genes: mpl (SCL_0039, A0A1B4XC19)
  UDP-N-acetyl-alpha-D-muramate + L-alanyl-gamma-D-glutamyl-meso-2,6-diaminopimelate + ATP = UDP-N-acetyl-alpha-D-muramoyl-L-alanyl-gamma-D-glutamyl-meso-2,6-diaminopimelate + ADP + phosphate + H(+) [RHEA:29563]
Other members. Genes: nagZ (SCL_1462, A0A1B4XG34)
